MapMan bin: Cell cycle organisation > cell cycle control > regulation > MuvB/DREAM regulatory complexes > component ALY
Species: Marchantia polymorpha
Database: MapMan bin assignment (PLAZA 5.0)
Identifier: 13.1.2.1.1
Parent bin: Cell cycle organisation > cell cycle control > regulation > MuvB/DREAM regulatory complexes

Genes assigned to this bin (1):
- Mapoly0013s0145
